Organism: Glycine max
Source: MapMan bin assignment (MapMan store resource 533)

Genes assigned to this bin (43):
- LOC100787550 (cation/H(+) antiporter 14)
- glyma.03g171700
- LOC100779048 (cation/H(+) antiporter 15)
- LOC100785062 (cation/H(+) antiporter 3)
- LOC100800514 (cation/H(+) antiporter 15)
- LOC100780382 (cation/H(+) antiporter 19)
- glyma.11g164200
- LOC100784321 (cation/H(+) antiporter 3)
- LOC100777645 (cation/H(+) antiporter 3)
- LOC100802381 (cation/H(+) antiporter 15)
- LOC100781310 (cation/H(+) antiporter 15)
- LOC100781515 (cation/H(+) antiporter 18)
- LOC100797272 (cation/H(+) antiporter 4)
- glyma.18g056800
- LOC100804522 (cation/H(+) antiporter 1)
- LOC100778180 (cation/H(+) antiporter 4)
- LOC100808884 (cation/H(+) antiporter 28)
- LOC100785558 (cation/H(+) antiporter 4)
- LOC100800072 (cation/H(+) antiporter 15)
- LOC100804266 (cation/H(+) antiporter 15)
- LOC100805993 (cation/H(+) antiporter 20)
- LOC100792990 (cation/H(+) antiporter 15)
- LOC100818975 (cation/H(+) antiporter 19)
- LOC100815945 (cation/H(+) antiporter 28)
- LOC100798644 (cation/H(+) antiporter 20)
- LOC100797995 (cation/H(+) antiporter 4)
- CHX1 (cation/H(+) antiporter 1)
- LOC100790969 (cation/H(+) antiporter 15)
- LOC100786469 (cation/H(+) antiporter 28)
- glyma.06g154200
- LOC100818927 (cation/H(+) antiporter 15)
- LOC100818455 (cation/H(+) antiporter 15)
- LOC106794183 (cation/H(+) antiporter 15)
- LOC100811954 (cation/H(+) antiporter 15)
- LOC100804488 (cation/H(+) antiporter 14)
- LOC100815966 (cation/H(+) antiporter 19)
- LOC100780176 (cation/H(+) antiporter 15)
- LOC106795756 (cation/H(+) antiporter 4)
- LOC100779700 (cation/H(+) antiporter 15)
- LOC100810155 (cation/H(+) antiporter 18)
- LOC100790451 (cation/H(+) antiporter 14)
- LOC100806621 (cation/H(+) antiporter 24)
- LOC100818017 (cation/H(+) antiporter 15)

MapMan bin: Solute transport > carrier-mediated transport > CPA superfamily > CPA-2 family > proton:monovalent cation antiporter (CHX)
Identifier: 24.2.8.2.1
Parent bin: Solute transport > carrier-mediated transport > CPA superfamily > CPA-2 family
